Pyridoxal 5'-phosphate salvage in Neisseria musculi

Class: Cofactor metabolism. Proteins placed by automatic annotation (unreviewed entries).

Sub-pathway: pyridoxal 5'-phosphate from pyridoxine 5'-phosphate
Step 1 of 1: pyridoxal 5'-phosphate synthase (EC 1.4.3.5). Genes: pdxH (H7A79_1195, A0A7H1MCJ8)
  pyridoxine 5'-phosphate + O2 = pyridoxal 5'-phosphate + H2O2 [RHEA:15149]
  pyridoxamine 5'-phosphate + O2 + H2O = pyridoxal 5'-phosphate + H2O2 + NH4(+) [RHEA:15817]
